A KEGG organism pathway
Organism: Gordonia otitidis (Prokaryotes > Bacteria > Actinomycetota > Gordonia)
Genes are placed on KEGG's reference pathway by orthology. The organism may not use every step.

Genes
  LK459_07540: hypothetical protein [K02415]
  LK459_02270: ABC transporter permease subunit [K02424]
  LK459_22670: RNA polymerase sigma factor [K03086]

Name of this pathway: Flagellar assembly - Gordonia otitidis
KEGG pathway goi02040
Class: Cellular Processes > Cell motility
